A KEGG organism pathway
Organism: Citrobacter telavivensis (Prokaryotes > Bacteria > Enterobacteria > Citrobacter)
Genes are placed on KEGG's reference pathway by orthology. The organism may not use every step.

[Genes]
- xthA (GBC03_18800): exodeoxyribonuclease III [K01142; EC 3.1.11.2]
- GBC03_13555: deoxyribonuclease IV [K01151; EC 3.1.21.2]
- tag (GBC03_03410): DNA-3-methyladenine glycosylase I [K01246; EC 3.2.2.20]
- alkA (GBC03_13885): DNA-3-methyladenine glycosylase 2 [K01247; EC 3.2.2.21]
- ligB (GBC03_03865): NAD-dependent DNA ligase LigB [K01972; EC 6.5.1.2]
- ligA (GBC03_11915): NAD-dependent DNA ligase LigA [K01972; EC 6.5.1.2]
- polA (GBC03_05135): DNA polymerase I [K02335; EC 2.7.7.7]
- mutY (GBC03_26150): A/G-specific adenine glycosylase [K03575; EC 3.2.2.31]
- GBC03_10840: uracil-DNA glycosylase [K03648; EC 3.2.2.27]
- GBC03_27235: G/U mismatch-specific DNA glycosylase [K03649; EC 3.2.2.28]
- GBC03_22405: endonuclease VIII [K05522; EC 3.2.2.-, 4.2.99.18]
- recJ (GBC03_08805): single-stranded-DNA-specific exonuclease [K07462; EC 3.1.-.-]
- mutM (GBC03_03810): bifunctional DNA-formamidopyrimidine glycosylase/DNA-(apurinic or apyrimidinic site) lyase [K10563; EC 3.2.2.23, 4.2.99.18]
- nth (GBC03_18075): endonuclease III [K10773; EC 3.2.2.-, 4.2.99.18]

This pathway is Base excision repair - Citrobacter telavivensis.
KEGG pathway ctel03410
Class: Genetic Information Processing > Replication and repair
